EMBL GEMs Pseudorhodoplanes sinuspersici RIPI110: genome-scale metabolic model of Pseudorhodoplanes sinuspersici RIPI110
Built automatically with CarveMe from the RefSeq genome (Machado et al. 2018, PMID 30192979).

The model has 1760 reactions, 1276 metabolites and 1008 genes. Metabolites by compartment: cytosol 926, periplasm 196, extracellular space 154.
The model file names no subsystems; reactions are grouped by the subsystem or pathway that their identifiers have in BiGG, VMH, KEGG or MetaCyc, so a group may be only a fragment of its pathway.

Subsystems (reactions, genes):
- Exchange and demand reactions: 154, 0
- Transport, Inner Membrane: 146, 113
- Cofactor and Prosthetic Group Biosynthesis: 140, 118
- Cell Envelope Biosynthesis: 130, 53
- Glycerophospholipid metabolism: 115, 19
- Nucleotide Salvage Pathway: 92, 66
- Alternate Carbon Metabolism: 91, 93
- Transport, Outer Membrane Porin: 73, 2
- Transport: 55, 59
- Membrane Lipid Metabolism: 54, 39
- Lipopolysaccharide Biosynthesis / Recycling: 50, 24
- Inorganic Ion Transport and Metabolism: 46, 33
- Arginine and proline metabolism: 42, 35
- Murein Recycling: 31, 23
- Transport, extracellular: 24, 14
- Transport, Outer Membrane: 21, 5
- Aromatic Compounds Degradation, B Ketoadipate pathway: 20, 20
- Purine and Pyrimidine Biosynthesis: 20, 22
- Tyrosine, Tryptophan, and Phenylalanine Metabolism: 20, 22
- Oxidative Phosphorylation: 19, 30
- Valine, leucine, and isoleucine metabolism: 18, 20
- Methionine Metabolism: 17, 18
- PHAs Metabolism: 16, 3
- Histidine metabolism: 16, 20
- Glycolysis / Gluconeogenesis: 14, 14
- Pyruvate metabolism: 13, 15
- Threonine and Lysine Metabolism: 13, 19
- Murein Biosynthesis: 12, 11
- Reactions with no subsystem: 12, 10
- Citric Acid Cycle: 11, 16
- Folate Metabolism: 11, 12
- Glycine and Serine Metabolism: 11, 15
- Cysteine Metabolism: 10, 21
- Nitrogen metabolism: 10, 12
- Membrane Metabolism: 10, 1
- Amino acids and related molecules: 9, 6
- Pentose phosphate pathway: 9, 7
- 4 hydroxyphenylacetate catabolism: 8, 8
- Carbohydrates and related molecules: 8, 5
- Tyrosine metabolism: 6, 5
- Aromatic Compound degradation: 6, 6
- Lysine metabolism: 6, 4
- Putative Transporters: 6, 2
- Central Metabolism: 6, 6
- NAD Metabolism: 6, 4
- Lipids: 5, 4
- Vitamins and Cofactor Biosynthesis: 5, 5
- Alanine and Aspartate Metabolism: 5, 10
- Methylglyoxal Metabolism: 5, 10
- Anaplerotic Reactions: 5, 7
- Butanoate metabolism: 4, 4
- Nucleotides: 4, 3
- Glycine, serine and threonine metabolism: 4, 3
- Valine, leucine and isoleucine degradation: 4, 3
- Glutamate metabolism: 4, 11
- Glycine, serine, alanine, and threonine metabolism: 4, 4
- Nucleotides and nucleic acids: 3, 5
- Fatty Acid Degradation: 3, 6
- Nucleotide Metabolism: 3, 3
- Glycerolipid metabolism: 3, 5
- Sulfur metabolism: 3, 2
- Other Amino Acid Metabolism: 3, 6
- Polyprenyl Metabolism: 3, 2
- Fatty acid activation: 3, 5
- Fatty Acid Metabolism: 3, 0
- Phosphate and sulfur: 3, 1
- Energy Metabolism: 3, 2
- Membrane bioenergetics: 3, 2
- Propanoate metabolism: 2, 2
- TCA cycle: 2, 3
- Redox Metabolism: 2, 3
- Alternate Carbon and Nitrogen source, Amines and Polyamines Metabolism: 2, 3
- Aromatic Compounds Degradation, Toluene Pathway: 2, 2
- Pyrimidine catabolism: 2, 1
- Riboflavin metabolism: 2, 3
- Photosynthesis: 2, 1
- Glyoxylate and dicarboxylate metabolism: 2, 6
- Glyoxylate Metabolism: 2, 4
- Fructose and mannose metabolism: 2, 2
- Biomass and maintenance functions: 2, 2
- Gluconeogenesis: 2, 2
- Respiration: 2, 2
- Benzoate degradation: 1, 2
- Pyruvate Met: 1, 1
- Coenzymes and prosthetic groups: 1, 1
- Purine metabolism (De novo): 1, 2
- IMP Biosynthesis: 1, 2
- Stickland Reaction: 1, 1
- Ubiquinone Biosynthesis: 1, 1
- beta-Alanine metabolism: 1, 0
- Other function: 1, 1
- Purine metabolism: 1, 0
- Phenylacetyl-CoA pathway: 1, 3
- Fatty acid synthesis: 1, 0
- Methane metabolism: 1, 7
- Wood Ljungadhl Pathway: 1, 1
- Glycolysis: 1, 2
- Calvin cycle/Pentose phosphate pathway: 1, 1
- Terpenoid backbone biosynthesis: 1, 1
- Channel-type facilitator: 1, 5
- Inositol phosphate metabolism: 1, 1
- 1 2 Propanediol Catabolism: 1, 1
- Inositol Metabolism: 1, 1
- Nicotinate and nicotinamide metabolism: 1, 1
- Other: 1, 0
- Nitrite metabolism: 1, 1
- Glutathione metabolism: 1, 1
- Amino Acid Metabolism: 1, 2
- Photorespiration/Glyoxylate Degredation: 1, 2
- Phenylalanine metabolism: 1, 5
- Vitamin B6 metabolism: 1, 2
- Secondary transporters: 1, 0
- Cofactor Metabolism: 1, 0
- Alanine, aspartate and glutamate metabolism: 1, 1
- Oxidoreduction of electron transfer metabolites: 1, 1
- SUCC transport: 1, 1
- Lipopolysaccharide biosynthesis: 1, 1
- Cofactor and Prosthetic Group Metabolism: 1, 5
- ATP-driven transport: 1, 10
- Tryptophan metabolism: 1, 2
- UREA CYCLE: 1, 7
- Transport, ABC system: 1, 5

Biomass reaction Biomass reaction: 0.000215957 10-Formyltetrahydrofolate + 0.497466 L-Alanine + 0.000215957 S-Adenosyl-L-methionine + 0.286451 L-Arginine + 0.233442 L-Asparagine + 0.233442 L-Aspartate + 52.4155 ATP + 0.00504062 Calcium + 0.00504062 Chloride + 0.000557809 Coenzyme A + 9.68419e-05 Co2+ + 0.129292 CTP + 0.000686609 Cu2+ + 0.0886878 L-Cysteine + 0.0253397 DATP + 0.0261638 DCTP + 0.0261638 DGTP + 0.0253397 DTTP + 0.000215957 Flavin adenine dinucleotide oxidized + 0.00650293 Fe2+ + 0.00756142 Fe3+ + 0.254849 L-Glutamine + 0.254849 L-Glutamate + 0.59329 Glycine + 0.208303 GTP + 47.0666 H2O + 0.0917461 L-Histidine + 0.281354 L-Isoleucine + 0.189029 Potassium + 0.436303 L-Leucine + 0.332324 L-Lysine + 0.148832 L-Methionine + 0.00840103 Magnesium + 0.000215957 5,10-Methylenetetrahydrofolate + 0.000669178 Mn2+ + 9.68419e-05 Menaquinol 8 + 0.00177318 Nicotinamide adenine dinucleotide + 0.000432883 Nicotinamide adenine dinucleotide phosphate + 0.179414 L-Phenylalanine + 0.214074 L-Proline + 0.000215957 Pyridoxal 5'-phosphate + 0.000215957 Riboflavin + 0.208977 L-Serine + 0.004201 Sulfate + 0.000215957 5,6,7,8-Tetrahydrofolate + 0.000215957 Thiamine diphosphate + 0.245675 L-Threonine + 0.0550478 L-Tryptophan + 0.133541 L-Tyrosine + 0.0968419 Undecaprenyl-diphospho-N-acetylmuramoyl-(N-acetylglucosamine)-L-ala-D-glu-meso-2,6-diaminopimeloyl-D-ala-D-ala + 0.139553 UTP + 0.409798 L-Valine + 0.000330231 Zinc => 52.2462 ADP + 52.2462 H+ + 52.242 Phosphate + 0.749462 Diphosphate